Responses to stimuli: abiotic stimuli and stresses

Organism: Lactuca sativa
Source: Plant Reactome R-LSA-8932729; GO: response to stimulus (GO:0050896)

Inferred computationally, by protein orthology, from the curated rice pathway; names of forms and residue numbers follow that pathway's proteins.

Contains the pathways:
- Response to cold temperature
- Response to Drought
- Flowering under drought stress
- Response to heavy metals
- Response to salinity
- Gravitropism under normal or artificial gravity environments

Members (sub-pathways included) (271): gene-LSAT_0X22701, gene-LSAT_0X45640, gene-LSAT_1X106760, gene-LSAT_1X106860, gene-LSAT_1X110140, gene-LSAT_1X112160, gene-LSAT_1X121741, gene-LSAT_1X121761, gene-LSAT_1X121821, gene-LSAT_1X126621, gene-LSAT_1X126661, gene-LSAT_1X128760, gene-LSAT_1X14220, gene-LSAT_1X14320, gene-LSAT_1X18200, gene-LSAT_1X21140, gene-LSAT_1X21321, gene-LSAT_1X21881, gene-LSAT_1X24401, gene-LSAT_1X25320, gene-LSAT_1X31280, gene-LSAT_1X37181, gene-LSAT_1X41100, gene-LSAT_1X42061, gene-LSAT_1X4460, gene-LSAT_1X46661, gene-LSAT_1X61601, gene-LSAT_1X61621, gene-LSAT_1X6181, gene-LSAT_1X64300, gene-LSAT_1X64601, gene-LSAT_1X65421, gene-LSAT_1X65520, gene-LSAT_1X66080, gene-LSAT_1X73681, gene-LSAT_1X85381, gene-LSAT_1X9140, gene-LSAT_1X99900, gene-LSAT_2X103740, gene-LSAT_2X108920, gene-LSAT_2X108980, gene-LSAT_2X109001, gene-LSAT_2X112341, gene-LSAT_2X118601, gene-LSAT_2X119821, gene-LSAT_2X123560, gene-LSAT_2X125000, gene-LSAT_2X128021, gene-LSAT_2X129481, gene-LSAT_2X130641, gene-LSAT_2X136760, gene-LSAT_2X24180, gene-LSAT_2X54280, gene-LSAT_2X73301, gene-LSAT_2X76060, gene-LSAT_2X76100, gene-LSAT_2X79760, gene-LSAT_2X85720, gene-LSAT_2X86121, gene-LSAT_2X88360, gene-LSAT_2X96360, gene-LSAT_2X98280, gene-LSAT_2X98541, gene-LSAT_3X101560, gene-LSAT_3X110340, gene-LSAT_3X11620, gene-LSAT_3X120520, gene-LSAT_3X120840, gene-LSAT_3X129760, gene-LSAT_3X129940, gene-LSAT_3X1301, gene-LSAT_3X130581, gene-LSAT_3X130781, gene-LSAT_3X13220, gene-LSAT_3X13280, gene-LSAT_3X139241, gene-LSAT_3X14120, gene-LSAT_3X25221, gene-LSAT_3X34561, gene-LSAT_3X39001, gene-LSAT_3X46681, gene-LSAT_3X47760, gene-LSAT_3X48441, gene-LSAT_3X55461, gene-LSAT_3X5680, gene-LSAT_3X5800, gene-LSAT_3X59241, gene-LSAT_3X61900, gene-LSAT_3X76640, gene-LSAT_3X78821, gene-LSAT_3X81820, gene-LSAT_3X89921, gene-LSAT_3X92480, gene-LSAT_3X99141, gene-LSAT_3X99980, gene-LSAT_4X109600, gene-LSAT_4X110881, gene-LSAT_4X122280, gene-LSAT_4X126380, gene-LSAT_4X126681, gene-LSAT_4X127080, gene-LSAT_4X133341, gene-LSAT_4X13360, gene-LSAT_4X143260, gene-LSAT_4X14961, gene-LSAT_4X153040, gene-LSAT_4X164580, gene-LSAT_4X168581, gene-LSAT_4X169300, gene-LSAT_4X172260, gene-LSAT_4X19860, gene-LSAT_4X29881, gene-LSAT_4X45781, gene-LSAT_4X48480, gene-LSAT_4X52460, gene-LSAT_4X65361, gene-LSAT_4X71301, gene-LSAT_4X86881, gene-LSAT_4X94741, gene-LSAT_5X112660, gene-LSAT_5X117101, gene-LSAT_5X125200, gene-LSAT_5X135600, gene-LSAT_5X145621, gene-LSAT_5X149341, gene-LSAT_5X155800, gene-LSAT_5X161381, gene-LSAT_5X171201, gene-LSAT_5X173860, gene-LSAT_5X177320, gene-LSAT_5X185501, gene-LSAT_5X185701, gene-LSAT_5X20601, gene-LSAT_5X21481, gene-LSAT_5X22620, gene-LSAT_5X26000, gene-LSAT_5X27340, gene-LSAT_5X27960, gene-LSAT_5X29981, gene-LSAT_5X47341, gene-LSAT_5X5301, gene-LSAT_5X54081, gene-LSAT_5X62060, gene-LSAT_5X63740, gene-LSAT_5X64880, gene-LSAT_5X69560, gene-LSAT_5X69640, gene-LSAT_5X69760, gene-LSAT_5X69780, gene-LSAT_5X69960, gene-LSAT_5X70140, gene-LSAT_5X71781, gene-LSAT_5X71801, gene-LSAT_5X80700, gene-LSAT_5X8840, gene-LSAT_5X9120, gene-LSAT_6X103140, gene-LSAT_6X103940, gene-LSAT_6X106080, gene-LSAT_6X108340, gene-LSAT_6X13081, gene-LSAT_6X13121, gene-LSAT_6X14580, gene-LSAT_6X15161, gene-LSAT_6X16060, gene-LSAT_6X23181, gene-LSAT_6X33160, gene-LSAT_6X43340, gene-LSAT_6X71300, gene-LSAT_6X79881, gene-LSAT_6X84341, gene-LSAT_6X9180, gene-LSAT_6X93540, gene-LSAT_6X97101, gene-LSAT_6X97121, gene-LSAT_6X97580, gene-LSAT_7X100380, gene-LSAT_7X102101, gene-LSAT_7X11381, gene-LSAT_7X25241, gene-LSAT_7X27220, gene-LSAT_7X27781, gene-LSAT_7X31941, gene-LSAT_7X34440, gene-LSAT_7X38881, gene-LSAT_7X60561, gene-LSAT_7X62441, gene-LSAT_7X6501, gene-LSAT_7X65521, gene-LSAT_7X67660, gene-LSAT_7X73160, gene-LSAT_7X78621, gene-LSAT_7X78660, gene-LSAT_7X79540, gene-LSAT_7X86800, gene-LSAT_7X87581, gene-LSAT_7X92040, gene-LSAT_7X98980, gene-LSAT_8X10000, gene-LSAT_8X101300, gene-LSAT_8X109341, gene-LSAT_8X11060, gene-LSAT_8X115781, gene-LSAT_8X115821, gene-LSAT_8X11600, gene-LSAT_8X120901, gene-LSAT_8X123201, gene-LSAT_8X13581, gene-LSAT_8X141221, gene-LSAT_8X26220, gene-LSAT_8X38520, gene-LSAT_8X43280, gene-LSAT_8X50780, gene-LSAT_8X55640, gene-LSAT_8X5661, gene-LSAT_8X6060, gene-LSAT_8X68601, gene-LSAT_8X72700, gene-LSAT_8X76860, gene-LSAT_8X81241, gene-LSAT_8X85441, gene-LSAT_8X94460, gene-LSAT_9X100541, gene-LSAT_9X101600, gene-LSAT_9X104560, gene-LSAT_9X108380, gene-LSAT_9X108920, gene-LSAT_9X111061, gene-LSAT_9X111140, gene-LSAT_9X111840, gene-LSAT_9X113520, gene-LSAT_9X114680, gene-LSAT_9X114720, gene-LSAT_9X117900, gene-LSAT_9X118741, gene-LSAT_9X119580, gene-LSAT_9X13560, gene-LSAT_9X14580, gene-LSAT_9X20480, gene-LSAT_9X20500, gene-LSAT_9X22041, gene-LSAT_9X24061, gene-LSAT_9X27320, gene-LSAT_9X29140, gene-LSAT_9X29401, gene-LSAT_9X34801, gene-LSAT_9X40961, gene-LSAT_9X43700, gene-LSAT_9X4440, gene-LSAT_9X48201, gene-LSAT_9X49580, gene-LSAT_9X50361, gene-LSAT_9X50700, gene-LSAT_9X52960, gene-LSAT_9X53921, gene-LSAT_9X53960, gene-LSAT_9X54101, gene-LSAT_9X54680, gene-LSAT_9X54780, gene-LSAT_9X54860, gene-LSAT_9X54880, gene-LSAT_9X54900, gene-LSAT_9X63741, gene-LSAT_9X73901, gene-LSAT_9X74300, gene-LSAT_9X7580, gene-LSAT_9X7981, gene-LSAT_9X85801, gene-LSAT_9X92360, gene-LSAT_9X94100, gene-LSAT_9X95120
Oryza sativa Japonica Group genes: RBOHE, RBOHF